Murein Recycling in Pseudonocardia oroxyli CGMCC 4 3143
Subsystem of EMBL GEMs Pseudonocardia oroxyli CGMCC 4 3143, a genome-scale metabolic model of Pseudonocardia oroxyli CGMCC 4 3143. It holds 5 reactions and 9 genes.
The model file names no subsystems; reactions are grouped by the subsystem or pathway that their identifiers have in BiGG, VMH, KEGG or MetaCyc, so a group may be only a fragment of its pathway.

- H2O + Two disacharide linked murein units, tripeptide crosslinked tripeptide (A2pm->A2pm) (middle of chain) → Two linked disacharide tripeptide murein units (uncrosslinked, middle of chain) in the periplasm. Murein L,D-endopeptidase (murein3px3p) (periplasm), encoded by WP_093077493.1 or WP_093080932.1 or WP_093084012.1 or WP_093084014.1.
- Two linked disacharide tripeptide murein units (uncrosslinked, middle of chain) → 2 N-Acetyl-D-glucosamine(anhydrous)N-Acetylmuramyl-tripeptide in the periplasm. Murein lytic transglycosylase (murein3p3p) (periplasm), no gene assigned.
- N-Acetyl-D-glucosamine(anhydrous)N-Acetylmuramyl-tripeptide + H2O → L-alanine-D-glutamate-meso-2,6-diaminoheptanedioate + N-Acetyl-D-glucosamine(anhydrous)N-Acetylmuramic acid in the periplasm. N-Acetyl-D-glucosamine(anhydrous)N-Acetylmuramyl-tripeptide amidase (periplasm), no gene assigned.
- ATP [cytosol] + H2O [cytosol] + L-alanine-D-glutamate-meso-2,6-diaminoheptanedioate [periplasm] → L-alanine-D-glutamate-meso-2,6-diaminoheptanedioate [cytosol] + ADP [cytosol] + H+ [cytosol] + Phosphate [cytosol]. Tripeptide (LalaDgluMdap) transport via ABC system (periplasm), encoded by WP_093083801.1 and WP_093083806.1 and WP_093083808.1 and WP_093084257.1 and WP_093089890.1.
- L-alanine-D-glutamate-meso-2,6-diaminoheptanedioate + ATP + UDP-N-acetylmuramate → ADP + H+ + Phosphate + UDP-N-acetylmuramoyl-L-alanyl-D-gamma-glutamyl-meso-2,6-diaminopimelate in the cytosol. UDP-N-acetylmuramate:L-alanyl-gamma-D-glutamyl-meso-diaminopimelate ligase, no gene assigned.

Genes: WP_093083801.1, WP_093083806.1, WP_093083808.1, WP_093084257.1, WP_093089890.1, WP_093077493.1, WP_093080932.1, WP_093084012.1, WP_093084014.1